Organism: Malus domestica

Inferred computationally, by protein orthology, from the curated rice pathway; names of forms and residue numbers follow that pathway's proteins.

Steps (the source gives no order):

Step 1. eriodictyol+O2+alpha-ketoglutarate->dihydroquercetin+CO2+succinate
Inputs: eriodictyol + O2 + 2OG
Outputs: dihydroquercetin + CO2 + SUCCA
Location: cytosol
Catalysed by: Homologues of Flavanone-3-hydroxylase, putative (LOC_Os04g56700.1), flavanone 3-dioxygenase activity (EC 1.14.11.9)
Where:
  2OG = 2-oxoglutarate(2-)
  dihydroquercetin = (+)-taxifolin
  SUCCA = succinate(2-)
  Homologues of Flavanone-3-hydroxylase, putative (LOC_Os04g56700.1) = any of MD02G0113000, MD15G0216300

Step 2. dihydrokaempferol + NADPH + H+ + O2 -> dihydroquercetin + NADP+ + H2O
Inputs: dihydrokaempferol + NADPH + H+ + O2
Outputs: dihydroquercetin + NADP+ + H2O
Location: cytosol
Catalysed by: Homologues of flavonoid-3-hydroxylase (LOC_OS10G16974.1), flavonoid 3'-monooxygenase activity (EC 1.14.14.82)
Where:
  Homologues of flavonoid-3-hydroxylase (LOC_OS10G16974.1) = any of LOC103455413, LOC103437875

Participating genes (4): LOC103437875, LOC103455413, MD02G0113000, MD15G0216300

Pathway: Leucodelphinidin biosynthesis
Plant Reactome R-MDO-1119322; GO: obsolete leucoanthocyanidin biosynthetic process (GO:0051557)

Part of: Secondary metabolism